Organism: Citrus clementina
Source: MapMan bin assignment (PLAZA 5.0)

Subgroup 1 (241):
Ciclev10006312m.g, Ciclev10007972m.g, Ciclev10008642m.g, Ciclev10011684m.g, Ciclev10013391m.g, Ciclev10013647m.g, Ciclev10013841m.g, Ciclev10015731m.g, Ciclev10018257m.g, Ciclev10023510m.g, Ciclev10023603m.g, Ciclev10027045m.g, Ciclev10032946m.g, LOC18031471, LOC18031510, LOC18031562, LOC18031600, LOC18031857, LOC18032210, LOC18032289, LOC18032369, LOC18032421, LOC18032815, LOC18032946, LOC18033099,
LOC18033266, LOC18033487, LOC18033497, LOC18033622, LOC18033747, LOC18033802, LOC18033907, LOC18033921, LOC18033927, LOC18034018, LOC18034111, LOC18034452, LOC18034626, LOC18034641, LOC18035006, LOC18035226, LOC18035272, LOC18035304, LOC18035357, LOC18035393, LOC18035506, LOC18035616, LOC18035931, LOC18036298, LOC18036307,
LOC18036316, LOC18036369, LOC18036969, LOC18037269, LOC18037316, LOC18037398, LOC18037399, LOC18037422, LOC18037485, LOC18037487, LOC18037499, LOC18037531, LOC18037656, LOC18037673, LOC18037674, LOC18037700, LOC18037797, LOC18037798, LOC18037816, LOC18037833, LOC18037973, LOC18037992, LOC18038200, LOC18038277, LOC18038278,
LOC18038443, LOC18038470, LOC18038479, LOC18038640, LOC18038859, LOC18038872, LOC18038961, LOC18038974, LOC18038975, LOC18038992, LOC18039091, LOC18039106, LOC18039187, LOC18039255, LOC18039299, LOC18039342, LOC18039385, LOC18039386, LOC18039427, LOC18039474, LOC18039487, LOC18039511, LOC18039601, LOC18039644, LOC18039704,
LOC18039791, LOC18039830, LOC18039842, LOC18039848, LOC18039938, LOC18039957, LOC18040022, LOC18040096, LOC18040191, LOC18040243, LOC18040272, LOC18040639, LOC18040664, LOC18040667, LOC18040894, LOC18041017, LOC18041327, LOC18041720, LOC18041731, LOC18041818, LOC18041910, LOC18041972, LOC18042210, LOC18042561, LOC18042645,
LOC18042664, LOC18042877, LOC18043449, LOC18043511, LOC18043727, LOC18043798, LOC18043824, LOC18043847, LOC18043857, LOC18043859, LOC18043996, LOC18044033, LOC18044054, LOC18044055, LOC18044392, LOC18044416, LOC18044428, LOC18044716, LOC18044881, LOC18044975, LOC18045029, LOC18045136, LOC18045163, LOC18045212, LOC18045377,
LOC18045380, LOC18045489, LOC18045560, LOC18045773, LOC18045843, LOC18046032, LOC18046046, LOC18046062, LOC18046090, LOC18046179, LOC18046202, LOC18046238, LOC18046350, LOC18046596, LOC18046606, LOC18046607, LOC18046688, LOC18046729, LOC18046840, LOC18046868, LOC18047038, LOC18047202, LOC18047321, LOC18047459, LOC18047528,
LOC18047574, LOC18047608, LOC18047718, LOC18047719, LOC18047857, LOC18047964, LOC18047972, LOC18048261, LOC18048417, LOC18048418, LOC18048557, LOC18048562, LOC18048847, LOC18048889, LOC18048954, LOC18048956, LOC18049222, LOC18049306, LOC18049757, LOC18049900, LOC18049923, LOC18050029, LOC18050054, LOC18050087, LOC18050182,
LOC18050251, LOC18050484, LOC18050577, LOC18050579, LOC18050866, LOC18050992, LOC18051297, LOC18051587, LOC18051789, LOC18051887, LOC18051890, LOC18051997, LOC18052085, LOC18052086, LOC18052087, LOC18052376, LOC18052454, LOC18052493, LOC18053231, LOC18053452, LOC18053474, LOC18053517, LOC18053546, LOC18053561, LOC18053660,
LOC18054005, LOC18054096, LOC18054682, LOC18054733, LOC18054734, LOC18054736, LOC18055086, LOC18055156, LOC18055303, LOC18055344, LOC18055356, LOC18055357, LOC18055382, LOC18055460, LOC18055525, LOC18055944

SUMO (12):
Ciclev10006329m.g Ciclev10031116m.g LOC18034484 LOC18035033 LOC18035987 LOC18040334 LOC18043386 LOC18049539 LOC18050241 LOC18050518 LOC18052350 LOC18054019

RUB/NEDD8 (11):
LOC18039269, LOC18032779, LOC18032008, LOC18031432, LOC18036432, LOC18037223, LOC18042565, LOC18055550, LOC18040612, LOC18035183, LOC18050371

HUB (1):
LOC18045712

MUB (12):
Ciclev10023316m.g LOC18033519 LOC18035543 LOC18037947 LOC18039874 LOC18039977 LOC18041618 LOC18045406 LOC18047087 LOC18047338 LOC18052949 LOC18055490

UFM (4):
LOC18040626, LOC18040373, LOC18035298, LOC18044380

URM (1):
LOC18049974

Cullin-based ubiquitylation complexes (124):
Ciclev10011156m.g, Ciclev10013912m.g, Ciclev10014775m.g, Ciclev10017308m.g, Ciclev10017792m.g, Ciclev10017828m.g, Ciclev10017929m.g, Ciclev10018282m.g, Ciclev10023406m.g, Ciclev10033794m.g, Ciclev10033955m.g, LOC18031607, LOC18031714, LOC18032217, LOC18032235, LOC18032539, LOC18032575, LOC18032579, LOC18032738, LOC18032746, LOC18032873, LOC18033408, LOC18033434, LOC18033547, LOC18033726,
LOC18033735, LOC18033763, LOC18033952, LOC18034077, LOC18034506, LOC18034717, LOC18034727, LOC18034949, LOC18034984, LOC18034997, LOC18035024, LOC18035061, LOC18035742, LOC18036131, LOC18036236, LOC18036432, LOC18036872, LOC18037007, LOC18037411, LOC18037442, LOC18037553, LOC18037775, LOC18038039, LOC18038119, LOC18038179,
LOC18038423, LOC18038457, LOC18038939, LOC18039405, LOC18039476, LOC18039556, LOC18040033, LOC18040060, LOC18040112, LOC18040287, LOC18040496, LOC18040578, LOC18040838, LOC18041737, LOC18041740, LOC18041770, LOC18041916, LOC18042272, LOC18042509, LOC18042603, LOC18042943, LOC18043098, LOC18043129, LOC18043381, LOC18043384,
LOC18043430, LOC18043930, LOC18044028, LOC18044118, LOC18044379, LOC18044457, LOC18044497, LOC18044597, LOC18044600, LOC18045050, LOC18045891, LOC18046044, LOC18046226, LOC18046342, LOC18046377, LOC18047567, LOC18048100, LOC18048413, LOC18048634, LOC18048818, LOC18049041, LOC18049048, LOC18049246, LOC18049326, LOC18049775,
LOC18049914, LOC18050101, LOC18050103, LOC18050187, LOC18050312, LOC18050526, LOC18050548, LOC18050603, LOC18050638, LOC18050730, LOC18050852, LOC18050994, LOC18051179, LOC18051279, LOC18051372, LOC18051866, LOC18052168, LOC18052597, LOC18053705, LOC18053813, LOC18054280, LOC18054715, LOC18054803, LOC18055550

MapMan bin: Protein homeostasis > ubiquitin-proteasome system > ubiquitin-fold protein conjugation
Identifier: 19.2.2
Parent bin: Protein homeostasis > ubiquitin-proteasome system
Child terms with annotated genes: Protein homeostasis > ubiquitin-proteasome system > ubiquitin-fold protein conjugation > ubiquitin conjugation (ubiquitylation) (241); Protein homeostasis > ubiquitin-proteasome system > ubiquitin-fold protein conjugation > SUMO conjugation (sumoylation) (12); Protein homeostasis > ubiquitin-proteasome system > ubiquitin-fold protein conjugation > RUB/NEDD8 conjugation (neddylation) (11); Protein homeostasis > ubiquitin-proteasome system > ubiquitin-fold protein conjugation > HUB conjugation (1); Protein homeostasis > ubiquitin-proteasome system > ubiquitin-fold protein conjugation > MUB conjugation (12); Protein homeostasis > ubiquitin-proteasome system > ubiquitin-fold protein conjugation > UFM conjugation (4); Protein homeostasis > ubiquitin-proteasome system > ubiquitin-fold protein conjugation > URM conjugation (1); Protein homeostasis > ubiquitin-proteasome system > ubiquitin-fold protein conjugation > Cullin-based ubiquitylation complexes (124)
